Organism: Acetomicrobium mobile DSM 13181, genome GCF_000266925.1 (Synergistota); 2 of 9 orthologous groups of one pathway present.

- AarF, Probable protein kinase of UbiI (COG0661): ANAMO_RS07105 (WP_014807272.1, 494 aa)
- UbiG, 2-polyprenyl-6-hydroxyphenol methylase (COG2227; EC 2.1.1.222): ANAMO_RS02640 (WP_014806421.1, 733 aa)
Not found in this genome: UbiC (COG3161), UbiA (COG0382), UbiD (COG0043), UbiX (COG0163), UbiH (COG0654), COQ7 (COG2941), COQ4 (COG5031)

Pathway or system: Ubiquinone biosynthesis.
